EMBL GEMs Rhizobium oryziradicis N19: Folate Metabolism
Organism: Rhizobium oryziradicis N19
11 reactions and 8 genes.
The model file names no subsystems; reactions are grouped by the subsystem or pathway that their identifiers have in BiGG, VMH, KEGG or MetaCyc, so a group may be only a fragment of its pathway.

1. Folate reductase, EC 1.5.1.3
   NADPH + Folate => 7,8-Dihydrofolate + NADP+  (cytosol)
   Genes: WP_075640073.1

2. Glycolaldehyde dehydrogenase, EC 1.2.1.21
   Glycolaldehyde + H2O + NAD+ => Glycolate + 2 H+ + NADH  (cytosol)
   Genes: WP_075641720.1

3. Methylenetetrahydrofolate dehydrogenase (NADP), EC 1.5.1.5
   5,10-Methylenetetrahydrofolate + NADP+ <=> 5,10-Methenyltetrahydrofolate + NADPH  (cytosol)
   Genes: WP_075638799.1

4. Methenyltetrahydrofolate cyclohydrolase, EC 3.5.4.9
   H2O + 5,10-Methenyltetrahydrofolate <=> 10-Formyltetrahydrofolate + H+  (cytosol)
   Genes: WP_075638799.1 or WP_075639824.1

5. Formyltetrahydrofolate deformylase, EC 3.5.1.10
   10-Formyltetrahydrofolate + H2O => Formate + H+ + 5,6,7,8-Tetrahydrofolate  (cytosol)
   Genes: WP_075637901.1

6. Formate-tetrahydrofolate ligase, EC 6.3.4.3
   ATP + Formate + 5,6,7,8-Tetrahydrofolate => 10-Formyltetrahydrofolate + ADP + Phosphate  (cytosol)
   Genes: WP_075639824.1

7. Tetrahydrofolate aminomethyltransferase, EC 2.1.2.10
   H2O + 5,10-Methenyltetrahydrofolate => 5-Formyltetrahydrofolate + H+  (cytosol)
   Genes: WP_075640513.1

8. Aminomethyltransferase, EC 2.1.2.10
   5-Formyltetrahydrofolate + H+ => H2O + 5,10-Methenyltetrahydrofolate  (cytosol)

9. Methylenetetrahydrofolate dehydrogenase  NAD, EC 1.5.1.15
   5,10-Methylenetetrahydrofolate + NAD+ => 5,10-Methenyltetrahydrofolate + NADH  (cytosol)
   Genes: WP_075638340.1

10. 5,10-methylenetetrahydrofolate reductase (NADH), EC 1.5.1.20
   2 H+ + 5,10-Methylenetetrahydrofolate + NADH => 5-Methyltetrahydrofolate + NAD+  (cytosol)
   Genes: WP_075639990.1

11. 5,10-methylenetetrahydrofolate reductase (NADH), EC 1.5.1.20
   H+ + 5,10-Methylenetetrahydrofolate + NADH => 5-Methyltetrahydrofolate + NAD+  (cytosol)
   Genes: WP_075639990.1